A KEGG organism pathway
Organism: Methylococcus mesophilus (Prokaryotes > Bacteria > other Gammaproteobacteria > Methylococcus)
Projected from a reference pathway through KEGG orthologs, so not all of it need apply to this organism.

Reactions:
* 3-Cyano-L-alanine => gamma-Glutamyl-beta-cyanoalanine. 3-Cyano-L-alanine + L-Glutamate <=> gamma-Glutamyl-beta-cyanoalanine + H2O (R03970, EC 2.3.2.2). Catalysed by gamma-glutamyltranspeptidase / glutathione hydrolase: ggt (OOT43_19875).
* 3-Aminopropiononitrile => gamma-Glutamyl-beta-aminopropiononitrile. 3-Aminopropiononitrile + L-Glutamate <=> gamma-Glutamyl-beta-aminopropiononitrile + H2O (R03971, EC 2.3.2.2). Catalysed by gamma-glutamyltranspeptidase / glutathione hydrolase: ggt.
* Dhurrin => (S)-4-Hydroxymandelonitrile. Dhurrin + H2O <=> (S)-4-Hydroxymandelonitrile + beta-D-Glucose (R10035, EC 3.2.1.21). Catalysed by beta-glucosidase: OOT43_00640.
* Glycine <=> L-Serine. 5,10-Methylenetetrahydrofolate + Glycine + H2O <=> Tetrahydrofolate + L-Serine (R00945, EC 2.1.2.1). Catalysed by glycine hydroxymethyltransferase: OOT43_02315.
* Prunasin => Mandelonitrile. Prunasin + H2O <=> Mandelonitrile + D-Glucose (R02558, EC 3.2.1.21). Catalysed by beta-glucosidase: OOT43_00640.
* Amygdalin => Prunasin. Prunasin + D-Glucose <=> Amygdalin + H2O (R02985, EC 3.2.1.21). Catalysed by beta-glucosidase: OOT43_00640.
* Lotaustralin => (2R)-2-Hydroxy-2-methylbutanenitrile. Lotaustralin + H2O <=> (2R)-2-Hydroxy-2-methylbutanenitrile + beta-D-Glucose (R10039, EC 3.2.1.21). Catalysed by beta-glucosidase: OOT43_00640.
* Linamarin => Acetone cyanohydrin. Linamarin + H2O <=> Acetone cyanohydrin + beta-D-Glucose (R10040, EC 3.2.1.21). Catalysed by beta-glucosidase: OOT43_00640.

Name of this pathway: Cyanoamino acid metabolism - Methylococcus mesophilus
KEGG pathway mmeo00460
Class: Metabolism > Metabolism of other amino acids
